# LOC101489022 targets

Organism: Cicer arietinum
Source: PlantRegMap
Method: promoter motif matches that lie in conserved elements or pass the FunTFBS conservation filter

Targets with a functional binding site (FunTFBS) (109):
LOC101488244 LOC101488248 LOC101488322 LOC101488851 LOC101488995 LOC101489482 LOC101490418 LOC101490516 LOC101490810 LOC101491080 LOC101491964 LOC101491985 LOC101492109 LOC101492323 LOC101492565 LOC101492763 LOC101493199 LOC101493400 LOC101493471 LOC101493702 LOC101493796 LOC101493999 LOC101494013 LOC101494139 LOC101494262
LOC101495674 LOC101495726 LOC101496336 LOC101496441 LOC101496510 LOC101496984 LOC101497184 LOC101497427 LOC101497442 LOC101497776 LOC101498254 LOC101498291 LOC101498549 LOC101499022 LOC101499336 LOC101499866 LOC101499949 LOC101499984 LOC101500428 LOC101500556 LOC101501257 LOC101501710 LOC101501850 LOC101501954 LOC101502949
LOC101502997 LOC101503060 LOC101503096 LOC101503468 LOC101503473 LOC101503833 LOC101504443 LOC101504541 LOC101504624 LOC101504797 LOC101505109 LOC101505496 LOC101505659 LOC101506158 LOC101506390 LOC101506670 LOC101506817 LOC101506947 LOC101507961 LOC101507968 LOC101508293 LOC101508665 LOC101509179 LOC101509722 LOC101510186
LOC101510397 LOC101510709 LOC101510838 LOC101511954 LOC101511986 LOC101512021 LOC101512183 LOC101512400 LOC101512640 LOC101513208 LOC101513427 LOC101513486 LOC101513527 LOC101514297 LOC101514482 LOC101514483 LOC101514495 LOC101514535 LOC101514624 LOC101514782 LOC101515042 LOC101515109 LOC101515278 LOC101515506 LOC101515639
LOC101515709 LOC105851333 LOC105852237 LOC105852586 LOC105852674 LOC105852751 LOC105853038 PAD1 TRNAP-AGG

Targets with a motif in a conserved element (339):
LOC101504446, LOC101488241, LOC101502888, LOC101510489, LOC101503440, LOC101489799, LOC101499495, trnR-ACG, LOC101508399, LOC105851066, LOC101496824, TRNAA-UGC, LOC101507037, LOC101512455, LOC101501043, LOC101493445, LOC101490200, LOC101510433, LOC101488685, LOC101508550, LOC101513822, UGT78K5, LOC101515290, LOC101512913, LOC101494496,
LOC101504852, LOC101506021, LOC101495583, LOC101488645, LOC101493228, trnS-UGA, LOC101489040, LOC101512189, LOC101508414, trnH-GUG, LOC101502457, LOC101506448, LOC101513262, LOC101506591, LOC101499178, LOC101514376, LOC101501939, LOC101507956, LOC101514841, LOC101497030, LOC101498869, LOC101499109, LOC101510849, LOC101497183, LOC105852311,
LOC101507545, LOC101513478, LOC101502381, LOC101508335, LOC101500609, LOC101509852, LOC101492431, LOC101512870, LOC101495077, LOC101491101, LOC105852156, LOC101500440, LOC101503601, LOC101499085, LOC101511328, LOC101515787, LOC101488262, LOC101504132, LOC101513524, LOC101493032, LOC101511507, LOC105852552, LOC101504815, LOC101503248, LOC101495600,
LOC105851551, LOC105851060, LOC101511562, LOC101500670, LOC101498288, LOC101490004, LOC105851881, LOC101514268, LOC101497329, LOC101514730, LOC101507312, LOC101512126, LOC101495051, LOC101491341, TRNAN-GUU, LOC101490819, LOC101497019, LOC101495656, LOC101498615, LOC101506422, LOC101493733, LOC101489177, LOC101510284, LOC101498290, LOC101494603,
LOC101510336, LOC101498953, LOC101492112, LOC101488229, LOC101510723, psbZ, LOC101503100, LOC101513433, LOC101502781, LOC101506937, LOC101497475, LOC101488397, LOC101493795, LOC101515789, LOC101498165, LOC101493989, LOC101495225, LOC101490409, LOC101495322, LOC101511386, LOC101494030, LOC101511064, LOC101497016, LOC101503518, LOC101507576,
LOC101490049, LOC101501071, LOC105851921, LOC105851077, LOC101493771, LOC101498399, LOC101489860, LOC101511210, LOC101501101, LOC101505258, LOC105852259, LOC101500560, LOC105851866, LOC101492296, LOC101501127, LOC101489255, LOC101498092, LOC101497757, LOC101513331, LOC101512841, LOC101496614, LOC101501583, LOC101512452, LOC101514733, LOC101495543,
LOC105851522, LOC101508608, LOC101510071, LOC101490999, LOC101488871, psaI, LOC101490728, LOC101506837, LOC101503964, LOC101490387, LOC105852478, LOC105852821, LOC101513658, LOC101508197, LOC101512468, LOC101490531, LOC101496754, LOC101500220, LOC101507868, LOC101503116, LOC101498018, LOC101506153, LOC101503815, LOC101504139, LOC101507317,
LOC101496244, LOC101499672, TRNAW-CCA, LOC101495179, LOC101498057, LOC101506528, LOC101514209, LOC101508876, LOC101488916, LOC101501254, LOC101508866, LOC101498387, LOC101494835, LOC101507531, LOC101512263, LOC101493740, LOC101495941, LOC101509475, LOC101514009, LOC101509365, LOC101513554, LOC101493792, LOC101490141, LOC101489754, LOC101501888,
LOC101489788, LOC101508350, LOC101502389, trnN-GUU, LOC101490789, LOC101510985, LOC101508620, LOC101494974, LOC101504113, LOC101500679, LOC101511665, LOC101501950, LOC101507085, LOC101507450, LOC101499391, LOC101509067, LOC101511421, LOC101509897, LOC101510118, TRNAR-ACG, LOC101508628, LOC101507296, LOC101515337, LOC101494418, LOC101494530,
LOC101502570, LOC101493447, LOC101503414, LOC101499150, LOC101507044, LOC101496166, LOC101510630, LOC101497490, PRP1, LOC105851169, LOC101497204, LOC101507735, LOC101489771, LOC101512178, LOC101506238, LOC101512464, LOC101507368, LOC101513122, LOC101494866, LOC101496814, LOC101502667, LOC101507938, LOC101500786, LOC101506279, LOC101503040,
LOC101513831, LOC101503373, LOC101490850, LOC101503168, LOC101497688, LOC101489432, LOC101503318, LOC101495331, LOC101488617, LOC101513217, LOC101510679, LOC101505856, LOC101510008, LOC101495484, LOC101488802, LOC101504524, LOC101504613, TRNAP-CGG, LOC101490606, LOC101513937, LOC101508073, LOC101514407, LOC101498126, LOC101502292, LOC101494848,
LOC101514784, LOC101503647, LOC105851564, LOC101494063, LOC101494574, LOC101507161, LOC101512366, LOC101500355, LOC101500093, LOC101504978, LOC101504380, LOC105852466, LOC101512780, LOC101493167, LOC101508027, LOC101507976, LOC101501261, LOC101493769, LOC101495986, LOC101502651, LOC105852730, rps19, LOC101490679, LOC101515043, LOC105852661,
LOC101509699, LOC101514980, LOC101492201, LOC101490589, LOC101512973, LOC101500575, LOC101497326, LOC101513137, LOC101493836, LOC101514286, LOC101506170, LOC101497413, LOC101489342, LOC101493077, LOC101505003, LOC101500958, LOC101499843, LOC101503426, TRNAM-CAU, LOC101497219, LOC101512693, LOC101490855, LOC101513716, LOC101510585, LOC101495778,
LOC101488702, LOC101498829, LOC101498267, LOC101489672, LOC101510160, LOC101492703, LOC101515615, LOC101507136, LOC101502335, LOC101506129, LOC101501750, LOC101500593, LOC101496637, LOC101509020

Product: dof zinc finger protein DOF3.4-like
